Organism: Trochodendron aralioides
Source: MapMan bin assignment (PLAZA 5.0)

Genes assigned to this bin (1):
- TAR623G0562

MapMan bin: Photosynthesis > photophosphorylation > chlororespiration > NADH dehydrogenase-like (NDH) complex > assembly and maintenance > assembly factor (NDF5)
Identifier: 1.1.8.1.6.7
Parent bin: Photosynthesis > photophosphorylation > chlororespiration > NADH dehydrogenase-like (NDH) complex > assembly and maintenance
